Organism: Manihot esculenta
Source: MapMan bin assignment (MapMan store resource 540)

Helicase component MTR4/HEN2 (2):
- LOC110606747 (DExH-box ATP-dependent RNA helicase DExH10)
- LOC110619281 (DExH-box ATP-dependent RNA helicase DExH9)

Component RBM7 (1):
LOC110606522

Component ZCCHC8 (1):
LOC110610186

MapMan bin: RNA processing > RNA homeostasis > Exosome complex > associated co-factor activities > Nuclear Exosome Targeting (NEXT) activation complex
Identifier: 16.4.2.2.3
Parent bin: RNA processing > RNA homeostasis > Exosome complex > associated co-factor activities
Child terms with annotated genes: RNA processing > RNA homeostasis > Exosome complex > associated co-factor activities > Nuclear Exosome Targeting (NEXT) activation complex > RNA helicase component MTR4/HEN2 (2); RNA processing > RNA homeostasis > Exosome complex > associated co-factor activities > Nuclear Exosome Targeting (NEXT) activation complex > component RBM7 (1); RNA processing > RNA homeostasis > Exosome complex > associated co-factor activities > Nuclear Exosome Targeting (NEXT) activation complex > component ZCCHC8 (1)
